A KEGG organism pathway
Organism: Serinus canaria (common canary) (Eukaryotes > Animals > Birds > Passeriformes)
Genes are placed on KEGG's reference pathway by orthology. The organism may not use every step.

## Interactions and regulation (reference wiring, genes placed by orthology)
* Key: -> activation, -| inhibition, => induced expression, =| repressed expression, --- binding, -+- dissociation, ..> indirect effect, -/- lost interaction, ... state change.
* ZNF76/ZNF143 is linked to THAP11 (relation type not given)
* MMAB -> Cob(II)alamin (binding/association)
* Cobamide coenzyme -> MMUT
* Cobamide coenzyme --- MMAA
* MMAA --- MMUT
* TCN2 --- Cyanocobalamin/Methylcobalamin/Cobamide coenzyme
* TCN2 -+- Cyanocobalamin/Methylcobalamin/Cobamide coenzyme
* Hydroxocobalamin/Cyanocobalamin/Methylcobalamin -> MMACHC (binding/association)
* Cob(II)alamin --- MMADHC
* Cob(II)alamin -> MMADHC (binding/association)
* MMADHC ... Cob(II)alamin
* [Methionine synthase]-cob(II)alamin -> MTRR (binding/association)

## Genes
* MTR (103818571): methionine synthase isoform X1 [K00548; EC 2.1.1.13]
* MTRR (103822476): methionine synthase reductase [K00597; EC 1.16.1.8]
* MMAB (103818293): corrinoid adenosyltransferase [K00798; EC 2.5.1.17]
* MMUT (103821161): methylmalonyl-CoA mutase, mitochondrial [K01847; EC 5.4.99.2]
* ABCD4 (103826922): ATP-binding cassette sub-family D member 4 isoform X1 [K05678; EC 7.6.2.8]
* MMAA (103826075): GTPase [K07588; EC 3.6.5.-]
* PRDX1 (103814981): peroxiredoxin-1 [K13279; EC 1.11.1.24]
* LMBRD1 (103822688): LMBR1 domain-containing protein 1 [K14617]
* MMACHC (103815175): cyanocobalamin reductase (cyanide-eliminating) / alkylcobalamin dealkylase [K14618; EC 1.16.1.6, 2.5.1.151]
* TCN2 (115484610): transcobalamin-2 [K14619]
* ZNF76 (103823290): zinc finger protein 143/76 [K20828]
* ZNF143 (103826799): zinc finger protein 143/76 [K20828]
* THAP11 (115484031): THAP domain-containing protein 11 [K23211]
* MMADHC (103814255): cobalamin trafficking protein CblD [K26006]

Name of this pathway: Cobalamin transport and metabolism - Serinus canaria (common canary)
KEGG pathway scan04980
Class: Organismal Systems > Digestive system
